Organism: Nicotiana tabacum. Proteins placed by automatic annotation (unreviewed entries).

Sub-pathway: D-glucuronate from myo-inositol
Step 1 of 1: inositol oxygenase (EC 1.13.99.1). Genes: LOC107769163 (A0A1S3XVC7), LOC107773293 (A0A1S3Y7Q9), LOC107791873 (A0A1S3ZYT8), LOC107799952 (A0A1S4AQ08), LOC107813777 (A0A1S4C088)
  myo-inositol + O2 = D-glucuronate + H2O + H(+) [RHEA:23696]

Pathway: myo-inositol degradation into D-glucuronate (polyol metabolism) in Nicotiana tabacum.
